A KEGG organism pathway
Organism: Xiphophorus couchianus (Monterrey platyfish) (Eukaryotes > Animals > Fishes > other Teleostei)
Derived from the reference map by orthology, which does not show that the pathway is active here.

Genes:
  abca1b (114139598): ATP-binding cassette sub-family [K05641]
  114143839: ATP-binding cassette sub-family
  abca7 (114151381): ATP-binding cassette sub-family [K05641]
  114157570: ATP-binding cassette sub-family
  abca2 (114155167): ATP-binding cassette sub-family [K05642]
  abca3b (114159527): ATP-binding cassette sub-family [K05643]
  abca4a (114136674): retinal-specific ATP-binding cassette transporter-like isoform X1 [K05644]
  114147104: retinal-specific ATP-binding cassette transporter-like isoform X1 [K05644]
  abca12 (114147880): ATP-binding cassette sub-family [K05646]
  abca5 (114151751): ATP-binding cassette sub-family [K05648]
  tap1 (114141733): antigen peptide transporter 1 [K05653; EC 7.4.2.14]
  tap2t (114152292): antigen peptide transporter 2-like isoform X1 [K05654; EC 7.4.2.14]
  tap2a (114156475): antigen peptide transporter 2-like [K05654; EC 7.4.2.14]
  abcb8 (114147196): ATP-binding cassette sub-family [K05655]
  abcb9 (114154309): ATP-binding cassette sub-family [K05656]
  abcb10 (114143451): ATP-binding cassette sub-family [K05657]
  abcb4 (114141597): multidrug resistance protein 1-like [K05658; EC 7.6.2.2]
  abcb6a (114137889): ATP-binding cassette sub-family [K05661]
  abcb7 (114139051): ATP-binding cassette sub-family [K05662]
  abcb11b (114141171): bile salt export pump-like isoform X1 [K05664]
  abcb11a (114147578): bile salt export pump [K05664]
  abcc6a (114144894): multidrug resistance-associated protein 1-like [K05665; EC 7.6.2.3]

Name of this pathway: ABC transporters - Xiphophorus couchianus (Monterrey platyfish)
KEGG pathway xco02010
Class: Environmental Information Processing > Membrane transport
